Aromatic amino acid biosynthesis in Aequorivita sublithincola DSM 14238

Genome GCF_000265385.1 (Bacteroidota); 16 of 23 orthologous groups present.

- AroGA, 3-deoxy-D-arabino-heptulosonate 7-phosphate (DAHP) synthase (COG2876; EC 2.5.1.54): AEQSU_RS09150 (WP_014782580.1, 360 aa)
- AroB, 3-dehydroquinate synthetase (COG0337; EC 4.2.3.4): AEQSU_RS13060 (WP_014783343.1, 356 aa)
- AroQ, 3-dehydroquinate dehydratase (COG0757; EC 4.2.1.10): AEQSU_RS12955 (WP_014783322.1, 138 aa)
- AroE, Shikimate 5-dehydrogenase (COG0169; EC 1.1.1.25): AEQSU_RS11315 (WP_014783001.1, 243 aa)
- AroK, Shikimate kinase (COG0703; EC 2.7.1.71): AEQSU_RS01410 (WP_014781065.1, 173 aa)
- AroA, 5-enolpyruvylshikimate-3-phosphate synthase (COG0128; EC 2.5.1.19): AEQSU_RS09185 (WP_014782586.1, 417 aa)
- AroC, Chorismate synthase (COG0082; EC 4.2.3.5): AEQSU_RS13495 (WP_014783432.1, 354 aa)
- PheA, Chorismate mutase (COG1605; EC 5.4.99.5): AEQSU_RS09150 (WP_014782580.1, 360 aa)
- PheA2, Prephenate dehydratase (COG0077; EC 4.2.1.51): AEQSU_RS09145 (WP_014782579.1, 290 aa)
- TrpE, Anthranilate/para-aminobenzoate synthases component I (COG0147): AEQSU_RS03145 (WP_014781410.1, 465 aa), AEQSU_RS12540 (WP_014783241.1, 433 aa)
- PabA, Anthranilate/para-aminobenzoate synthase component II (glutamine amidotransferase) (COG0512): AEQSU_RS03150 (WP_014781411.1, 188 aa)
- TrpD, Anthranilate phosphoribosyltransferase glycosyltransferase domain (COG0547; EC 2.4.2.18): AEQSU_RS03155 (WP_014781412.1, 331 aa)
- TrpF, Phosphoribosylanthranilate isomerase (COG0135; EC 5.3.1.24): AEQSU_RS03165 (WP_014781414.1, 197 aa)
- TrpC, Indole-3-glycerol phosphate synthase (COG0134; EC 4.1.1.48): AEQSU_RS03160 (WP_014781413.1, 260 aa)
- TrpA, Tryptophan synthase alpha chain (COG0159; EC 4.2.1.20): AEQSU_RS03175 (WP_014781416.1, 255 aa)
- TrpB, Tryptophan synthase beta chain (COG0133; EC 4.2.1.20): AEQSU_RS03170 (WP_014781415.1, 393 aa)
Not found in this genome: AroG1 (COG0722), AroG2 (COG3200), AroD (COG0710), AroK2 (COG1685), AroH (COG4401), TyrA (COG0287), TrpB2 (COG1350)
